Pathway: Ascorbate and aldarate metabolism - Candidatus Nucleicultrix amoebiphila
KEGG pathway naf00053
Organism: Candidatus Nucleicultrix amoebiphila (Prokaryotes > Bacteria > Alphaproteobacteria > Nucleicultrix)
Derived from the reference map by orthology, which does not show that the pathway is active here.
Class: Metabolism > Carbohydrate metabolism

UDP-GlcA/GalA biosynthesis, UDP-Glc => UDP-GlcA => UDP-GalA (module M00999, complete in this genome)
Step 1: UDP-glucose => UDP-glucuronate. UDP-glucose + H2O + 2 NAD+ <=> UDP-glucuronate + 2 NADH + 2 H+ (R00286, EC 1.1.1.22). Catalysed by UDPglucose 6-dehydrogenase: GQ61_09215.
Step 2: UDP-glucuronate <=> UDP-D-galacturonate (R01385, EC 5.1.3.6). Catalysed by UDP-glucuronate 4-epimerase: GQ61_00825.

Further reactions
- D-Glucuronolactone <=> D-Glucarate. D-Glucuronolactone + NAD+ + 2 H2O <=> D-Glucarate + NADH + H+ (R02957, EC 1.2.1.3). Catalysed by aldehyde dehydrogenase (NAD+): GQ61_00290.
- 2,5-Dioxopentanoate <=> 2-Oxoglutarate. 2,5-Dioxopentanoate + NADP+ + H2O <=> 2-Oxoglutarate + NADPH + H+ (R00264, EC 1.2.1.3). Catalysed by aldehyde dehydrogenase (NAD+): GQ61_00290.

Modules complete in this genome
- UDP-GlcA/GalA biosynthesis, UDP-Glc => UDP-GlcA => UDP-GalA (M00999)
